Fatty acid elongation in Mycobacterium pseudokansasii
Subsystem of 2341080.3 (emmamglass/ProbioticsAndWomensHealth), a genome-scale metabolic model of Mycobacterium pseudokansasii. It holds 19 reactions and 60 genes.
The model file names no subsystems; reactions are grouped by the subsystem or pathway that their identifiers have in BiGG, VMH, KEGG or MetaCyc, so a group may be only a fragment of its pathway.
The model names genes by KEGG entries, such as mkn:MKAN_09625. These are probably homologs, not this organism's own genes.

reaction | equation | compartment | EC | gene rule | PMID
3-Hydroxyacyl-Coa Dehydrogenase (C12:0) | 3-Oxododecanoyl-CoA + NADH + H+ <-> (S)-3-Hydroxydodecanoyl-CoA + NAD | cytosol | 1.1.1.211, 1.1.1.35 | mkn:MKAN_09625 or cbw:RR42_s3042 | -
Enoyl-Coa Hydratase (C12:0) | (S)-3-Hydroxydodecanoyl-CoA <-> H2O + (2E)-Dodecenoyl-CoA | cytosol | 4.2.1.17, 4.2.1.74 | mkn:MKAN_09625 or mkn:MKAN_09985 or mkn:MKAN_24845 or jaj:EKL02_06545 or mkn:MKAN_09930 or mkn:MKAN_23265 or mkn:MKAN_10100 or mkn:MKAN_00875 or mkn:MKAN_11570 or mkn:MKAN_11740 or mkn:MKAN_09340 or mxe:MYXE_17250 or mkn:MKAN_11935 or mkn:MKAN_08900 or mkn:MKAN_13990 or mkn:MKAN_25500 or mkn:MKAN_27170 or mli:MULP_01082 or mkn:MKAN_16625 or mkn:MKAN_07455 or mkn:MKAN_08170 or mkn:MKAN_19490 or mkn:MKAN_13465 or mkn:MKAN_19500 or mye:AB431_01850 or fal:FRAAL4766 or vbo:CKY39_28850 or mkn:MKAN_10305 or mkn:MKAN_16660 or mkn:MKAN_10935 or dex:HWD60_13890 or mkn:MKAN_08175 or mkn:MKAN_18175 or mkn:MKAN_29055 or sdf:ACG33_12435 | -
3-Hydroxyacyl-Coa Dehydrogenase (C14:0) | 3-Oxotetradecanoyl-CoA + NADH + H+ <-> (S)-3-Hydroxytetradecanoyl-CoA + NAD | cytosol | 1.1.1.211, 1.1.1.35 | mkn:MKAN_09625 or cbw:RR42_s3042 | -
Enoyl-Coa Hydratase (C14:0) | (S)-3-Hydroxytetradecanoyl-CoA <-> H2O + (2E)-Tetradecenoyl-CoA | cytosol | 4.2.1.17, 4.2.1.74 | mkn:MKAN_09625 or mkn:MKAN_09985 or mkn:MKAN_24845 or jaj:EKL02_06545 or mkn:MKAN_09930 or mkn:MKAN_23265 or mkn:MKAN_10100 or mkn:MKAN_00875 or mkn:MKAN_11570 or mkn:MKAN_11740 or mkn:MKAN_09340 or mxe:MYXE_17250 or mkn:MKAN_11935 or mkn:MKAN_08900 or mkn:MKAN_13990 or mkn:MKAN_25500 or mkn:MKAN_27170 or mli:MULP_01082 or mkn:MKAN_16625 or mkn:MKAN_07455 or mkn:MKAN_08170 or mkn:MKAN_19490 or mkn:MKAN_13465 or mkn:MKAN_19500 or mye:AB431_01850 or fal:FRAAL4766 or vbo:CKY39_28850 or mkn:MKAN_10305 or mkn:MKAN_16660 or mkn:MKAN_10935 or dex:HWD60_13890 or mkn:MKAN_08175 or mkn:MKAN_18175 or mkn:MKAN_29055 or sdf:ACG33_12435 | -
3-Hydroxyacyl-Coa Dehydrogenase (C16:0) | 3-Oxopalmitoyl-CoA + NADH + H+ <-> (S)-3-Hydroxyhexadecanoyl-CoA + NAD | cytosol | 1.1.1.211, 1.1.1.35 | mkn:MKAN_09625 or cbw:RR42_s3042 | -
Enoyl-Coa Hydratase (C16:0) | (S)-3-Hydroxyhexadecanoyl-CoA <-> H2O + (2E)-Hexadecenoyl-CoA | cytosol | 4.2.1.17, 4.2.1.74 | mkn:MKAN_09625 or mkn:MKAN_09985 or mkn:MKAN_24845 or jaj:EKL02_06545 or mkn:MKAN_09930 or mkn:MKAN_23265 or mkn:MKAN_10100 or mkn:MKAN_00875 or mkn:MKAN_11570 or mkn:MKAN_11740 or mkn:MKAN_09340 or mxe:MYXE_17250 or mkn:MKAN_11935 or mkn:MKAN_08900 or mkn:MKAN_13990 or mkn:MKAN_25500 or mkn:MKAN_27170 or mli:MULP_01082 or mkn:MKAN_16625 or mkn:MKAN_07455 or mkn:MKAN_08170 or mkn:MKAN_19490 or mkn:MKAN_13465 or mkn:MKAN_19500 or mye:AB431_01850 or fal:FRAAL4766 or vbo:CKY39_28850 or mkn:MKAN_10305 or mkn:MKAN_16660 or mkn:MKAN_10935 or dex:HWD60_13890 or mkn:MKAN_08175 or mkn:MKAN_18175 or mkn:MKAN_29055 or sdf:ACG33_12435 | -
3-ketoacyl-CoA thiolase | CoA + 3-Oxododecanoyl-CoA <-> Acetyl-CoA + Decanoyl-CoA | cytosol | 2.3.1.16 | mkn:MKAN_21520 or mkn:MKAN_24925 or mkn:MKAN_07495 or mkn:MKAN_10280 or mkn:MKAN_09965 | -
Acetyl-Coa C-Acyltransferase, Putative / 3-Ketoacyl-Coa Thiolase, Putative | Acetyl-CoA + Butyryl-CoA <-> 3-Oxohexanoyl-CoA + CoA | cytosol | 2.3.1.16, 2.3.1.9 | mkn:MKAN_11900 or mkn:MKAN_21520 or mkn:MKAN_11775 or mkn:MKAN_12005 or mkn:MKAN_06115 or fre:Franean1_3389 or mkn:MKAN_24925 or mkn:MKAN_07495 or bpar:BN117_3110 or mkn:MKAN_00595 or mkn:MKAN_10280 or bpc:BPTD_2517 or ntp:CRH09_19100 or mkn:MKAN_06265 or mkn:MKAN_09965 or reh:H16_A2148 or mkn:MKAN_08155 or aab:A4R43_07105 or mkn:MKAN_09630 or mkn:MKAN_16785 or noo:FE634_01030 or sjp:SJA_C1-02090 or barc:AOA65_0022 or mkn:MKAN_09280 | -
3-Hydroxyacyl-Coa Dehydrogenase (C6:0) | NADH + H+ + 3-Oxohexanoyl-CoA <-> NAD + (S)-Hydroxyhexanoyl-CoA | cytosol | 1.1.1.211, 1.1.1.35 | mkn:MKAN_09625 or cbw:RR42_s3042 | -
Enoyl-Coa Hydratase (C6:0) | (S)-Hydroxyhexanoyl-CoA <-> H2O + (2E)-Hexenoyl-CoA | cytosol | 4.2.1.-, 4.2.1.17, 4.2.1.74 | mkn:MKAN_09625 or mkn:MKAN_09985 or mkn:MKAN_24845 or jaj:EKL02_06545 or mkn:MKAN_09930 or mkn:MKAN_23265 or mkn:MKAN_10100 or mkn:MKAN_00875 or mkn:MKAN_11570 or mkn:MKAN_11740 or mkn:MKAN_09340 or mxe:MYXE_17250 or mkn:MKAN_11935 or mkn:MKAN_08900 or mkn:MKAN_13990 or mkn:MKAN_25500 or mkn:MKAN_27170 or mli:MULP_01082 or mkn:MKAN_16625 or mkn:MKAN_07455 or mkn:MKAN_08170 or mkn:MKAN_19490 or mkn:MKAN_13465 or mkn:MKAN_19500 or mye:AB431_01850 or fal:FRAAL4766 or vbo:CKY39_28850 or mkn:MKAN_10305 or mkn:MKAN_16660 or mkn:MKAN_10935 or dex:HWD60_13890 or mkn:MKAN_08175 or mkn:MKAN_18175 or mkn:MKAN_29055 or sdf:ACG33_12435 | -
3-ketoacyl-CoA thiolase | CoA + 3-Oxopalmitoyl-CoA <-> Acetyl-CoA + Myristoyl-CoA | cytosol | 2.3.1.155, 2.3.1.16 | mkn:MKAN_21520 or mkn:MKAN_24925 or mkn:MKAN_07495 or mkn:MKAN_10280 or mkn:MKAN_09965 | -
Acetyl-Coa C-Acyltransferase, Putative / 3-Ketoacyl-Coa Thiolase, Putative | Acetyl-CoA + Hexanoyl-CoA <-> CoA + 3-Oxooctanoyl-CoA | cytosol | 2.3.1.16 | mkn:MKAN_21520 or mkn:MKAN_24925 or mkn:MKAN_07495 or mkn:MKAN_10280 or mkn:MKAN_09965 | -
3-Hydroxyacyl-Coa Dehydrogenase (C8:0) | 3-Oxooctanoyl-CoA + NADH + H+ <-> (S)-Hydroxyoctanoyl-CoA + NAD | cytosol | 1.1.1.211, 1.1.1.35 | mkn:MKAN_09625 or cbw:RR42_s3042 | -
Enoyl-Coa Hydratase (C8:0) | (S)-Hydroxyoctanoyl-CoA <-> H2O + (2E)-Octenoyl-CoA | cytosol | 4.2.1.17, 4.2.1.74 | mkn:MKAN_09625 or mkn:MKAN_09985 or mkn:MKAN_24845 or jaj:EKL02_06545 or mkn:MKAN_09930 or mkn:MKAN_23265 or mkn:MKAN_10100 or mkn:MKAN_00875 or mkn:MKAN_11570 or mkn:MKAN_11740 or mkn:MKAN_09340 or mxe:MYXE_17250 or mkn:MKAN_11935 or mkn:MKAN_08900 or mkn:MKAN_13990 or mkn:MKAN_25500 or mkn:MKAN_27170 or mli:MULP_01082 or mkn:MKAN_16625 or mkn:MKAN_07455 or mkn:MKAN_08170 or mkn:MKAN_19490 or mkn:MKAN_13465 or mkn:MKAN_19500 or mye:AB431_01850 or fal:FRAAL4766 or vbo:CKY39_28850 or mkn:MKAN_10305 or mkn:MKAN_16660 or mkn:MKAN_10935 or dex:HWD60_13890 or mkn:MKAN_08175 or mkn:MKAN_18175 or mkn:MKAN_29055 or sdf:ACG33_12435 | -
3-ketoacyl-CoA thiolase | CoA + 3-Oxotetradecanoyl-CoA <-> Acetyl-CoA + Lauroyl-CoA | cytosol | 2.3.1.16 | mkn:MKAN_21520 or mkn:MKAN_24925 or mkn:MKAN_07495 or mkn:MKAN_10280 or mkn:MKAN_09965 | -
3-ketoacyl-CoA thiolase | 3-Oxodecanoyl-CoA + CoA <-> Acetyl-CoA + Octanoyl-CoA | cytosol | 2.3.1.16 | mkn:MKAN_21520 or mkn:MKAN_24925 or mkn:MKAN_07495 or mkn:MKAN_10280 or mkn:MKAN_09965 | -
3-Hydroxyacyl-Coa Dehydrogenase (C10:0) | NADH + H+ + 3-Oxodecanoyl-CoA <-> NAD + (S)-Hydroxydecanoyl-CoA | cytosol | 1.1.1.211, 1.1.1.35 | cbw:RR42_s3042 | -
Enoyl-Coa Hydratase (C10:0) | (S)-Hydroxydecanoyl-CoA <-> H2O + (2E)-Decenoyl-CoA | cytosol | 4.2.1.17, 4.2.1.74 | mkn:MKAN_09625 or mkn:MKAN_09985 or mkn:MKAN_24845 or jaj:EKL02_06545 or mkn:MKAN_09930 or mkn:MKAN_23265 or mkn:MKAN_10100 or mkn:MKAN_00875 or mkn:MKAN_11570 or mkn:MKAN_11740 or mkn:MKAN_09340 or mxe:MYXE_17250 or mkn:MKAN_11935 or mkn:MKAN_08900 or mkn:MKAN_13990 or mkn:MKAN_25500 or mkn:MKAN_27170 or mli:MULP_01082 or mkn:MKAN_16625 or mkn:MKAN_07455 or mkn:MKAN_08170 or mkn:MKAN_19490 or mkn:MKAN_13465 or mkn:MKAN_19500 or mye:AB431_01850 or fal:FRAAL4766 or vbo:CKY39_28850 or mkn:MKAN_10305 or mkn:MKAN_16660 or mkn:MKAN_10935 or dex:HWD60_13890 or mkn:MKAN_08175 or mkn:MKAN_18175 or mkn:MKAN_29055 or sdf:ACG33_12435 | -
(3S)-3-Hydroxyacyl-CoA hydro-lyase | (S)-3-Hydroxyacyl-CoA <-> H2O + trans-2-Enoyl-CoA | cytosol | 4.2.1.-, 4.2.1.134, 4.2.1.17 | dex:HWD60_13890 | -